# Fructose and mannose metabolism - Salinimonas iocasae
KEGG pathway salk00051
Organism: Salinimonas iocasae (Prokaryotes > Bacteria > other Gammaproteobacteria > Salinimonas)
Projected from a reference pathway through KEGG orthologs, so not all of it need apply to this organism.
Class: Metabolism > Carbohydrate metabolism

[GDP-Man biosynthesis, Man => GDP-Man (module M01015, partly present)]
(1) D-Mannose => D-Mannose 6-phosphate. Reaction R01326. No gene is listed for this step.
(2) D-Mannose 6-phosphate <=> D-Mannose 1-phosphate (R01818, EC 5.4.2.8). Catalysed by phosphomannomutase: FBQ74_08820.
(3) D-Mannose 1-phosphate => GDP-mannose. GTP + D-Mannose 1-phosphate <=> Diphosphate + GDP-mannose (R00885, EC 2.7.7.13). Catalysed by mannose-1-phosphate guanylyltransferase: FBQ74_08825.

[Further reactions]
  D-Fructose => D-Fructose 6-phosphate. ATP + D-Fructose <=> ADP + D-Fructose 6-phosphate (R00760, EC 2.7.1.4). Catalysed by fructokinase: FBQ74_03435.
  D-Fructose 6-phosphate => D-Fructose 1,6-bisphosphate. ATP + D-Fructose 6-phosphate <=> ADP + D-Fructose 1,6-bisphosphate (R00756, EC 2.7.1.11). Catalysed by 6-phosphofructokinase 1: FBQ74_08560.
  D-Fructose 1,6-bisphosphate => D-Fructose 6-phosphate. D-Fructose 1,6-bisphosphate + H2O <=> D-Fructose 6-phosphate + Orthophosphate (R00762, EC 3.1.3.11). Catalysed by fructose-1,6-bisphosphatase I: FBQ74_00900.
  D-Fructose 1,6-bisphosphate <=> D-Glyceraldehyde 3-phosphate. D-Fructose 1,6-bisphosphate <=> Glycerone phosphate + D-Glyceraldehyde 3-phosphate (R01068, EC 4.1.2.13). Catalysed by fructose-bisphosphate aldolase, class I: FBQ74_13770.
  D-Glyceraldehyde 3-phosphate <=> Glycerone phosphate (R01015, EC 5.3.1.1). Catalysed by triosephosphate isomerase (TIM): FBQ74_09040.
  D-Fructose 1-phosphate <=> Glycerone phosphate + D-Glyceraldehyde (R02568, EC 4.1.2.13). Catalysed by fructose-bisphosphate aldolase, class I: FBQ74_13770.
  2-(alpha-D-Mannosyl)-3-phosphoglycerate => 2-O-(alpha-D-Mannosyl)-D-glycerate. 2-(alpha-D-Mannosyl)-3-phosphoglycerate + H2O <=> 2-O-(alpha-D-Mannosyl)-D-glycerate + Orthophosphate (R05790, EC 3.1.3.70). Catalysed by mannosyl-3-phosphoglycerate phosphatase: FBQ74_09170.
  alpha-D-Glucose <=> D-Fructose (R00878, EC 5.3.1.5). Catalysed by xylose isomerase: xylA (FBQ74_00430).
